Menaquinone biosynthesis in Flexivirga caeni

Class: Quinol/quinone metabolism. Proteins placed by automatic annotation (unreviewed entries).

Sub-pathway: menaquinol from 1,4-dihydroxy-2-naphthoate
Step 1 of 2: 1,4-dihydroxy-2-naphthoate polyprenyltransferase (EC 2.5.1.74). Genes: menA (EFY87_00325, A0A3M9MHY1)
  an all-trans-polyprenyl diphosphate + 1,4-dihydroxy-2-naphthoate + H(+) = a 2-demethylmenaquinol + CO2 + diphosphate [RHEA:26478]
Step 2 of 2: demethylmenaquinone methyltransferase (EC 2.1.1.163). Genes: menG (EFY87_00860, A0A3M9MK20)
  a 2-demethylmenaquinol + S-adenosyl-L-methionine = a menaquinol + S-adenosyl-L-homocysteine + H(+) [RHEA:42640]

Not placed at a step:
Member: o-succinylbenzoate synthase (EC 4.2.1.113). Genes: menC (EFY87_00290, A0A3M9MHT1)
  (1R,6R)-6-hydroxy-2-succinyl-cyclohexa-2,4-diene-1-carboxylate = 2-succinylbenzoate + H2O [RHEA:10196]
Member: 2-succinyl-5-enolpyruvyl-6-hydroxy-3-cyclohexene-1-carboxylic-acid synthase (EC 2.2.1.9). Genes: menD (EFY87_00135, A0A3M9MHR2)
  isochorismate + 2-oxoglutarate + H(+) = 5-enolpyruvoyl-6-hydroxy-2-succinyl-cyclohex-3-ene-1-carboxylate + CO2 [RHEA:25593]
Member: 1,4-dihydroxy-2-naphthoyl-CoA synthase (EC 4.1.3.36). Genes: menB (EFY87_00285, A0A3M9MIT8)
  2-succinylbenzoyl-CoA + H(+) = 1,4-dihydroxy-2-naphthoyl-CoA + H2O [RHEA:26562]
Other members. Genes: menC (EFY87_12350, A0A3M9M698)
